Pentose phosphate pathway - Pantoea eucrina
KEGG pathway per00030
Organism: Pantoea eucrina (Prokaryotes > Bacteria > Enterobacteria > Pantoea)
Genes are placed on KEGG's reference pathway by orthology. The organism may not use every step.
Class: Metabolism > Carbohydrate metabolism

Pentose phosphate pathway (Pentose phosphate cycle) (module M00004, complete in this genome):
1) beta-D-Glucose 6-phosphate => D-Glucono-1,5-lactone 6-phosphate. beta-D-Glucose 6-phosphate + NADP+ <=> D-Glucono-1,5-lactone 6-phosphate + NADPH + H+ (R02736, EC 1.1.1.363, 1.1.1.49). Catalysed by glucose-6-phosphate 1-dehydrogenase: zwf (LAC65_08670). Alternatively: beta-D-Glucose 6-phosphate + NAD+ <=> D-Glucono-1,5-lactone 6-phosphate + NADH + H+ (R10907, EC 1.1.1.363). Catalysed by glucose-6-phosphate 1-dehydrogenase: zwf.
2) D-Glucono-1,5-lactone 6-phosphate => 6-Phospho-D-gluconate. D-Glucono-1,5-lactone 6-phosphate + H2O <=> 6-Phospho-D-gluconate (R02035, EC 3.1.1.31). Catalysed by 6-phosphogluconolactonase: pgl (LAC65_04800), LAC65_07370, LAC65_17410.
3) 6-Phospho-D-gluconate => D-Ribulose 5-phosphate. 6-Phospho-D-gluconate + NADP+ <=> D-Ribulose 5-phosphate + CO2 + NADPH + H+ (R01528, EC 1.1.1.44). Catalysed by 6-phosphogluconate dehydrogenase: gndA (LAC65_09875). Alternatively: 6-Phospho-D-gluconate + NAD+ <=> D-Ribulose 5-phosphate + CO2 + NADH + H+ (R10221, EC 1.1.1.343). Catalysed by 6-phosphogluconate dehydrogenase: gndA.
4) D-Ribulose 5-phosphate <=> D-Xylulose 5-phosphate (R01529, EC 5.1.3.1). Catalysed by ribulose-phosphate 3-epimerase: rpe (LAC65_14800).
5) From the product of step 3: D-Ribulose 5-phosphate <=> D-Ribose 5-phosphate. D-Ribose 5-phosphate <=> D-Ribulose 5-phosphate (R01056, EC 5.3.1.6). Catalysed by ribose 5-phosphate isomerase A: rpiA (LAC65_13015); ribose 5-phosphate isomerase B: LAC65_07335.
6) D-Ribose 5-phosphate + D-Xylulose 5-phosphate <=> Sedoheptulose 7-phosphate + D-Glyceraldehyde 3-phosphate. Sedoheptulose 7-phosphate + D-Glyceraldehyde 3-phosphate <=> D-Ribose 5-phosphate + D-Xylulose 5-phosphate (R01641, EC 2.2.1.1). Catalysed by transketolase: tkt (LAC65_11580), tkt (LAC65_13065).
7) Sedoheptulose 7-phosphate + D-Glyceraldehyde 3-phosphate <=> D-Erythrose 4-phosphate + D-Fructose 6-phosphate (R08575, EC 2.2.1.2). Catalysed by transaldolase: tal (LAC65_02330), tal (LAC65_11575).
8) D-Erythrose 4-phosphate + D-Xylulose 5-phosphate <=> D-Fructose 6-phosphate + D-Glyceraldehyde 3-phosphate. D-Fructose 6-phosphate + D-Glyceraldehyde 3-phosphate <=> D-Erythrose 4-phosphate + D-Xylulose 5-phosphate (R01067, EC 2.2.1.1). Catalysed by transketolase: tkt.
9) D-Fructose 6-phosphate <=> alpha-D-Glucose 6-phosphate. alpha-D-Glucose 6-phosphate <=> D-Fructose 6-phosphate (R13199, EC 5.3.1.9). Catalysed by glucose-6-phosphate isomerase: pgi (LAC65_00915).
10) alpha-D-Glucose 6-phosphate <=> beta-D-Glucose 6-phosphate (R02739, EC 5.3.1.9). Catalysed by glucose-6-phosphate isomerase: pgi.

Formaldehyde assimilation, ribulose monophosphate pathway (module M00345, partly present):
1) D-Ribulose 5-phosphate + Formaldehyde <=> D-arabino-Hex-3-ulose 6-phosphate. Reaction R05338. No gene is listed for this step.
2) D-arabino-Hex-3-ulose 6-phosphate <=> D-Fructose 6-phosphate. Reaction R05339. No gene is listed for this step.
3) D-Fructose 6-phosphate => D-Fructose 1,6-bisphosphate. ATP + D-Fructose 6-phosphate <=> ADP + D-Fructose 1,6-bisphosphate (R00756, EC 2.7.1.11). Catalysed by 6-phosphofructokinase 1: pfkA (LAC65_15500).
4) D-Fructose 1,6-bisphosphate <=> D-Glyceraldehyde 3-phosphate. D-Fructose 1,6-bisphosphate <=> Glycerone phosphate + D-Glyceraldehyde 3-phosphate (R01068, EC 4.1.2.13). Catalysed by fructose-bisphosphate aldolase, class II: LAC65_09635, fbaA (LAC65_13050).

Further reactions:
- 2-Dehydro-3-deoxy-6-phospho-D-gluconate <=> D-Glyceraldehyde 3-phosphate + Pyruvate (R05605, EC 4.1.2.14). Catalysed by 2-dehydro-3-deoxyphosphogluconate aldolase / (4S)-4-hydroxy-2-oxoglutarate aldolase: LAC65_08665.
- D-Ribose 5-phosphate <=> 5-Phospho-alpha-D-ribose 1-diphosphate. ATP + D-Ribose 5-phosphate <=> AMP + 5-Phospho-alpha-D-ribose 1-diphosphate (R01049, EC 2.7.6.1). Catalysed by ribose-phosphate pyrophosphokinase: prs (LAC65_08890).
- 2-Dehydro-3-deoxy-D-gluconate => 2-Dehydro-3-deoxy-6-phospho-D-gluconate. ATP + 2-Dehydro-3-deoxy-D-gluconate <=> ADP + 2-Dehydro-3-deoxy-6-phospho-D-gluconate (R01541, EC 2.7.1.45). Catalysed by 2-dehydro-3-deoxygluconokinase: LAC65_00090.
- D-Xylulose 5-phosphate => D-Glyceraldehyde 3-phosphate. D-Xylulose 5-phosphate + Orthophosphate <=> Acetyl phosphate + D-Glyceraldehyde 3-phosphate + H2O (R01621, EC 4.1.2.9). Catalysed by xylulose-5-phosphate/fructose-6-phosphate phosphoketolase: LAC65_06510.
- D-Fructose 1,6-bisphosphate => D-Fructose 6-phosphate. D-Fructose 1,6-bisphosphate + H2O <=> D-Fructose 6-phosphate + Orthophosphate (R00762, EC 3.1.3.11). Catalysed by fructose-1,6-bisphosphatase II: glpX (LAC65_15465); fructose-1,6-bisphosphatase I: fbp (LAC65_13990).
- alpha-D-Glucose 6-phosphate <=> beta-D-Fructose 6-phosphate (R02740, EC 5.3.1.9). Catalysed by glucose-6-phosphate isomerase: pgi.
- D-Gluconic acid => 6-Phospho-D-gluconate. ATP + D-Gluconic acid <=> ADP + 6-Phospho-D-gluconate (R01737, EC 2.7.1.12). Catalysed by gluconokinase: gntK (LAC65_01095).
- D-Gluconic acid <=> 2-Keto-D-gluconic acid. D-Gluconic acid + NADP+ <=> 2-Keto-D-gluconic acid + NADPH + H+ (R01739, EC 1.1.1.215). Catalysed by glyoxylate/hydroxypyruvate/2-ketogluconate reductase: ghrB (LAC65_00080).
- D-Gluconic acid => 2-Keto-D-gluconic acid. D-Gluconic acid + FAD <=> 2-Keto-D-gluconic acid + FADH2 (R01741, EC 1.1.99.3). Catalysed by gluconate 2-dehydrogenase alpha chain: LAC65_01355, LAC65_01910; gluconate 2-dehydrogenase gamma chain: LAC65_01350, LAC65_01905; gluconate 2-dehydrogenase (acceptor) , cytochrome c subunit: LAC65_01360.
- D-Ribose <=> D-Ribose 5-phosphate. ATP + D-Ribose <=> ADP + D-Ribose 5-phosphate (R01051, EC 2.7.1.15). Catalysed by ribokinase: LAC65_11640, rbsK (LAC65_15900).
- alpha-D-Ribose 1-phosphate <=> D-Ribose 5-phosphate (R01057, EC 5.4.2.2, 5.4.2.7). Catalysed by phosphoglucomutase: pgm (LAC65_04525); phosphopentomutase: deoB (LAC65_13360).
- beta-D-Glucose <=> D-Glucono-1,5-lactone. beta-D-Glucose + NAD+ <=> D-Glucono-1,5-lactone + NADH + H+ (R01520, EC 1.1.1.47). Catalysed by glucose 1-dehydrogenase: LAC65_16195.
- beta-D-Glucose <=> D-Glucono-1,5-lactone. beta-D-Glucose + NADP+ <=> D-Glucono-1,5-lactone + NADPH + H+ (R01521, EC 1.1.1.47). Catalysed by glucose 1-dehydrogenase: LAC65_16195.
- 2-Deoxy-D-ribose 1-phosphate <=> 2-Deoxy-D-ribose 5-phosphate (R02749, EC 5.4.2.7). Catalysed by phosphopentomutase: deoB.
- 2-Deoxy-D-ribose 5-phosphate <=> D-Glyceraldehyde 3-phosphate. 2-Deoxy-D-ribose 5-phosphate <=> D-Glyceraldehyde 3-phosphate + Acetaldehyde (R01066, EC 4.1.2.4). Catalysed by deoxyribose-phosphate aldolase: deoC (LAC65_13370).
- Deoxyribose <=> 2-Deoxy-D-ribose 5-phosphate. 2-Deoxy-D-ribose 5-phosphate + ADP <=> Deoxyribose + ATP (R02750, EC 2.7.1.15). Catalysed by ribokinase: LAC65_11640, rbsK.
- D-Glucose => D-Glucono-1,5-lactone. D-Glucose + Ubiquinone <=> D-Glucono-1,5-lactone + Ubiquinol (R06620, EC 1.1.5.2). Catalysed by quinoprotein glucose dehydrogenase: LAC65_01405, LAC65_07325, LAC65_16370.

Modules complete in this genome:
- Pentose phosphate pathway (Pentose phosphate cycle) (M00004)
- PRPP biosynthesis, ribose-5P => PRPP (M00005)
- Pentose phosphate pathway, oxidative phase, glucose-6P => ribulose-5P (M00006)
- Pentose phosphate pathway, non-oxidative phase, fructose-6P => ribose-5P (M00007)
